L-cysteine biosynthesis in Avibacterium volantium

Class: Amino-acid biosynthesis. Proteins placed by automatic annotation (unreviewed entries).

Sub-pathway: L-cysteine from L-serine
Step 1 of 2: serine O-acetyltransferase (EC 2.3.1.30). Genes: cysE (NCTC3438_00560, A0A447SP48)
  L-serine + acetyl-CoA = O-acetyl-L-serine + CoA [RHEA:24560]
Step 2 of 2: cysteine synthase (EC 2.5.1.47). Genes: cysK (NCTC3438_02151, A0A447STL9)
  O-acetyl-L-serine + hydrogen sulfide = L-cysteine + acetate [RHEA:14829]
